Heme O biosynthesis in Alicyclobacillus vulcanalis

Class: Porphyrin-containing compound metabolism. Proteins placed by automatic annotation (unreviewed entries).

Sub-pathway: heme O from protoheme
Step 1 of 1: heme o synthase (EC 2.5.1.141). Genes: ctaB (SAMN05421799_101286, A0A1N7K0S2), ctaB (SAMN05421799_104157, A0A1N7M1T1)
  heme b + (2E,6E)-farnesyl diphosphate + H2O = Fe(II)-heme o + diphosphate [RHEA:28070]
